A KEGG organism pathway
Organism: Mesoterricola sediminis (Prokaryotes > Bacteria > Acidobacteriota > Mesoterricola)
Genes are placed on KEGG's reference pathway by orthology. The organism may not use every step.

[Reactions]
  Palmitoyl-CoA => 3-Dehydrosphinganine. Palmitoyl-CoA + L-Serine <=> 3-Dehydrosphinganine + CoA + CO2 (R01281, EC 2.3.1.50). Catalysed by serine palmitoyltransferase: glyA1 (METESE_21150).
  3-Dehydrosphinganine => Oxidized ceramide. 3-Dehydrosphinganine + Acyl-CoA <=> Oxidized ceramide + CoA (R13552, EC 2.3.1.-). Catalysed by bacterial ceramide synthase: METESE_21160.
  Oxidized ceramide <=> Dihydroceramide (R13564, EC 1.-.-.-). Catalysed by ceramide reductase: METESE_21170.
  Glucosylceramide => N-Acylsphingosine. Glucosylceramide + H2O <=> D-Glucose + N-Acylsphingosine (R01498, EC 3.2.1.45). Catalysed by glucosylceramidase: srfJ (METESE_29640).
  D-Glucosylsphingosine => Sphingosine. D-Glucosylsphingosine + H2O <=> D-Glucose + Sphingosine (R13178, EC 3.2.1.45). Catalysed by glucosylceramidase: srfJ.

The pathway described above: Sphingolipid metabolism - Mesoterricola sediminis
KEGG pathway msea00600
Class: Metabolism > Lipid metabolism
